PlantSEED subsystem: Phenylpropanoids general biosynthesis

Organism: Cucumis sativus. PlantSEED functional roles with their genes and reactions; genes were assigned by protein similarity to curated Arabidopsis enzymes.

Phenylalanine ammonia-lyase (EC 4.3.1.24)
  genes: Cucsa.155520.1, Cucsa.137590.1, Cucsa.124480.1, Cucsa.124490.1, Cucsa.124470.1, Cucsa.124460.1, Cucsa.350120.1, Cucsa.124500.1, Cucsa.124450.1, Cucsa.124510.1, Cucsa.385970.1
  L-Phenylalanine <=> NH3 + (E)-Cinnamate
  L-Tyrosine => NH3 + 4-Coumarate
Trans-cinnamate 4-monooxygenase (EC 1.14.13.11)
  genes: Cucsa.118880.1, Cucsa.023230.1
  NADPH + O2 + H+ + (E)-Cinnamate => H2O + NADP + 4-Coumarate
Ferulate-5-hydroxylase (EC 1.14.13.-)
  genes: Cucsa.377890.1, Cucsa.043380.1
  NADPH + O2 + H+ + Ferulaldehyde => H2O + NADP + 5-Hydroxyconiferaldehyde
  NADPH + O2 + H+ + Ferulate => H2O + NADP + 5-Hydroxyferulate
Coniferyl-aldehyde dehydrogenase (EC 1.2.1.68)
  genes: Cucsa.235620.1
  H2O + NADP + Sinapaldehyde => NADPH + 2 H+ + Sinapate
  H2O + NAD + Ferulaldehyde <=> NADH + 2 H+ + Ferulate
  H2O + NADP + Ferulaldehyde <=> NADPH + 2 H+ + Ferulate

Class: Cell wall

MetaCyc pathways covered: ferulate and sinapate biosynthesis; trans-cinnamoyl-CoA biosynthesis; phenylpropanoid biosynthesis, initial reactions